A KEGG organism pathway
Organism: Cryptococcus deneoformans JEC21 (Eukaryotes > Fungi > Basidiomycetes > Tremellomycetes)
Projected from a reference pathway through KEGG orthologs, so not all of it need apply to this organism.

Reaction sequence 1 (genes listed for only part of it):
1. D-Glucose 1-phosphate => UDP-glucose. UTP + D-Glucose 1-phosphate <=> Diphosphate + UDP-glucose (R00289, EC 2.7.7.9). Catalysed by UTP--glucose-1-phosphate uridylyltransferase: CNC03700.
2. UDP-glucose => UDP-glucuronate. UDP-glucose + H2O + 2 NAD+ <=> UDP-glucuronate + 2 NADH + 2 H+ (R00286, EC 1.1.1.22). Catalysed by UDPglucose 6-dehydrogenase: CNL06460.
3. UDP-glucuronate <=> beta-D-Glucuronoside. Reaction R01383. No gene is listed for this step.
4. beta-D-Glucuronoside => D-Glucuronate. Reaction R01478. No gene is listed for this step.
5. D-Glucuronate <=> L-Gulonate. L-Gulonate + NADP+ <=> D-Glucuronate + NADPH + H+ (R01481, EC 1.1.1.2). Catalysed by alcohol dehydrogenase (NADP+): CNC05140, CNK02940.
6. L-Gulonate <=> L-Gulono-1,4-lactone. L-Gulono-1,4-lactone + H2O <=> L-Gulonate (R02933, EC 3.1.1.17). Catalysed by gluconolactonase: CNJ01840.
7. L-Gulono-1,4-lactone => Ascorbate. L-Gulono-1,4-lactone + Oxygen <=> L-xylo-Hexulonolactone + Hydrogen peroxide (R03184, EC 1.1.3.8). Catalysed by L-gulonolactone oxidase: CNN01640. Then: Ascorbate <=> L-xylo-Hexulonolactone (R00647). Non-enzymatic. Alternatively: L-Gulono-1,4-lactone + Oxygen <=> Ascorbate + Hydrogen peroxide (R10053, EC 1.1.3.8). Catalysed by L-gulonolactone oxidase: CNN01640.

Further reactions:
* myo-Inositol => D-Glucuronate. myo-Inositol + Oxygen <=> D-Glucuronate + H2O (R01184, EC 1.13.99.1). Catalysed by inositol oxygenase: CNF03950, CNG03010, CNH03170.
* D-Glucuronolactone <=> D-Glucarate. D-Glucuronolactone + NAD+ + 2 H2O <=> D-Glucarate + NADH + H+ (R02957, EC 1.2.1.3). Catalysed by aldehyde dehydrogenase (NAD+): CND02060, CNF03900, CNL05070, CNM00220, CNM00290; aldehyde dehydrogenase family 7 member A1: CNA07130.
* 2,5-Dioxopentanoate <=> 2-Oxoglutarate. 2,5-Dioxopentanoate + NADP+ + H2O <=> 2-Oxoglutarate + NADPH + H+ (R00264, EC 1.2.1.3). Catalysed by aldehyde dehydrogenase (NAD+): CND02060, CNF03900, CNL05070, CNM00220, CNM00290.
* D-Arabinose <=> D-Arabinono-1,4-lactone. D-Arabinose + NAD+ <=> D-Arabinono-1,4-lactone + NADH + H+ (R01574, EC 1.1.1.116). Catalysed by D-arabinose 1-dehydrogenase: CNI04250.

Compounds on the reference map, across all species:
Pyruvate; 2-Oxoglutarate; UDP-glucose; Ascorbate; GDP-mannose; myo-Inositol; UDP-glucuronate; D-Glucuronate; D-Arabinose; D-Xylulose 5-phosphate; L-Arabinose; D-Galacturonate; 2,5-Dioxopentanoate; L-Arabinonate; D-Tagaturonate; UDP-D-galacturonate; 3-Dehydro-L-gulonate; D-Arabinono-1,4-lactone; 5-Dehydro-4-deoxy-D-glucarate; 2-Dehydro-3-deoxy-L-arabinonate; L-Gulonate; D-Glucarate; D-Arabinonate; D-Galactarate; L-Gulono-1,4-lactone; Monodehydroascorbate; L-Ribulose 5-phosphate; L-Arabinono-1,4-lactone; L-Galactono-1,4-lactone; 2-Hydroxy-3-oxopropanoate; Threonate; L-Galactose; GDP-L-galactose; D-Glucuronolactone; beta-D-Glucuronoside; 3-Dehydro-L-threonate; L-xylo-Hexulonolactone; L-Xylulose 5-phosphate; 2-Dehydro-3-deoxy-D-xylonate; 2-Dehydro-3-deoxy-D-glucarate; 1-Phospho-alpha-D-galacturonate; (4R,5S)-4,5,6-Trihydroxy-2,3-dioxohexanoate; D-Glucuronate 1-phosphate; L-Xylonate; L-Lyxonate; Dehydroascorbate; Dehydro-D-arabinono-1,4-lactone; 3-Dehydro-L-gulonate 6-phosphate; L-Gulose; L-Gulose 1-phosphate; GDP-L-gulose; beta-L-Galactose 1-phosphate; L-Galactonate; L-Ascorbate 6-phosphate; D-Galactaro-1,5-lactone; D-Galactaro-1,4-lactone; L-Galactono-1,5-lactone

This pathway is Ascorbate and aldarate metabolism - Cryptococcus deneoformans JEC21.
KEGG pathway cne00053
Class: Metabolism > Carbohydrate metabolism

Related pathways:
* Citrate cycle (TCA cycle); Pentose and glucuronate interconversions; Fructose and mannose metabolism; Amino sugar and nucleotide sugar metabolism; Glyoxylate and dicarboxylate metabolism
